Phospholipid metabolism in Thermus parvatiensis

Class: Lipid metabolism. Proteins placed by automatic annotation (unreviewed entries).

Member: acyl phosphate:glycerol-3-phosphate acyltransferase (EC 2.3.1.275). Genes: plsY (RLTM_02561, H7GEJ8)
  an acyl phosphate + sn-glycerol 3-phosphate = a 1-acyl-sn-glycero-3-phosphate + phosphate [RHEA:34075]
Member: phosphate acyltransferase (EC 2.3.1.274). Genes: plsX (RLTM_09668, H7GI05), plsX (AV541_02030, A0A0X8D691)
  a fatty acyl-[ACP] + phosphate = an acyl phosphate + holo-[ACP] [RHEA:42292]
